# Cell cycle organisation > cytokinesis > endoplasmic reticulum (ER) reorganisation

Organism: Ceratophyllum demersum
Source: MapMan bin assignment (PLAZA 5.0)

Cell cycle organisation > cytokinesis > endoplasmic reticulum (ER) reorganisation > ER-associated protein (Reticulon) (13):
CDE11G0187, CDE02G1152, CDE04G0934, CDE08G0817, CDE12G0627, CDE04G1643, CDE02G3806, CDE01G0553, CDE02G3047, CDE09G0946, CDE04G2013, CDE05G2465, CDE06G1712

Cell cycle organisation > cytokinesis > endoplasmic reticulum (ER) reorganisation > ER tubulae formation factor (RHD3/RL) (6):
CDE06G1509 CDE07G1606 CDE06G1786 CDE06G0417 CDE07G0285 CDE06G1035

Cell cycle organisation > cytokinesis > endoplasmic reticulum (ER) reorganisation > regulatory E3 ubiquitin protein ligase (LUNAPARK) (1):
- CDE08G0677

Cell cycle organisation > cytokinesis > endoplasmic reticulum (ER) reorganisation > ER body formation factor (NAIP) (4):
CDE02G0968, CDE05G0689, CDE02G1266, CDE08G1129

Identifier: 13.4.5
Parent bin: Cell cycle organisation > cytokinesis
Child terms with annotated genes: Cell cycle organisation > cytokinesis > endoplasmic reticulum (ER) reorganisation > ER-associated protein (Reticulon) (13); Cell cycle organisation > cytokinesis > endoplasmic reticulum (ER) reorganisation > ER tubulae formation factor (RHD3/RL) (6); Cell cycle organisation > cytokinesis > endoplasmic reticulum (ER) reorganisation > regulatory E3 ubiquitin protein ligase (LUNAPARK) (1); Cell cycle organisation > cytokinesis > endoplasmic reticulum (ER) reorganisation > ER body formation factor (NAIP) (4)
